Terpenoid backbone biosynthesis - Sphingopyxis macrogoltabida 203
KEGG pathway smaz00900
Organism: Sphingopyxis macrogoltabida 203 (Prokaryotes > Bacteria > Alphaproteobacteria > Sphingopyxis)
Genes are placed on KEGG's reference pathway by orthology. The organism may not use every step.
Class: Metabolism > Metabolism of terpenoids and polyketides

Terpenoids, also known as isoprenoids, are a large class of natural products consisting of isoprene (C5) units. There are two biosynthetic pathways, the mevalonate pathway and the non-mevalonate pathway or the MEP/DOXP pathway, for the terpenoid building blocks: isopentenyl diphosphate (IPP) and dimethylallyl diphosphate (DMAPP). The action of prenyltransferases then generates higher-order building blocks: geranyl diphosphate (GPP), farsenyl diphosphate (FPP), and geranylgeranyl diphosphate (GGPP), which are the precursors of monoterpenoids (C10), sesquiterpenoids (C15), and diterpenoids (C20), respectively. Condensation of these building blocks gives rise to the precursors of sterols (C30) and carotenoids (C40). The MEP/DOXP pathway is absent in higher animals and fungi, but in green plants the MEP/DOXP and mevalonate pathways co-exist in separate cellular compartments. The MEP/DOXP pathway, operating in the plastids, is responsible for the formation of essential oil monoterpenes and linalyl acetate, some sesquiterpenes, diterpenes, and carotenoids and phytol. The mevalonate pathway, operating in the cytosol, gives rise to triterpenes, sterols, and most sesquiterpenes.

## C5 isoprenoid biosynthesis, non-mevalonate pathway (module M00096, partly present)
Step 1: D-Glyceraldehyde 3-phosphate + Pyruvate <=> 1-Deoxy-D-xylulose 5-phosphate. Pyruvate + D-Glyceraldehyde 3-phosphate <=> 1-Deoxy-D-xylulose 5-phosphate + CO2 (R05636, EC 2.2.1.7). Catalysed by 1-deoxy-D-xylulose-5-phosphate synthase: LH19_21260.
Step 2: 1-Deoxy-D-xylulose 5-phosphate => 2-C-Methyl-D-erythritol 4-phosphate. 2-C-Methyl-D-erythritol 4-phosphate + NADP+ <=> 1-Deoxy-D-xylulose 5-phosphate + NADPH + H+ (R05688, EC 1.1.1.267). Catalysed by 1-deoxy-D-xylulose-5-phosphate reductoisomerase: LH19_16695.
Step 3: 2-C-Methyl-D-erythritol 4-phosphate => 4-(Cytidine 5'-diphospho)-2-C-methyl-D-erythritol. 2-C-Methyl-D-erythritol 4-phosphate + CTP <=> 4-(Cytidine 5'-diphospho)-2-C-methyl-D-erythritol + Diphosphate (R05633, EC 2.7.7.60). Catalysed by 2-C-methyl-D-erythritol 4-phosphate cytidylyltransferase / 2-C-methyl-D-erythritol 2,4-cyclodiphosphate synthase: ispDF (LH19_08945).
Step 4: 4-(Cytidine 5'-diphospho)-2-C-methyl-D-erythritol => 2-Phospho-4-(cytidine 5'-diphospho)-2-C-methyl-D-erythritol. 4-(Cytidine 5'-diphospho)-2-C-methyl-D-erythritol + ATP <=> 2-Phospho-4-(cytidine 5'-diphospho)-2-C-methyl-D-erythritol + ADP (R05634, EC 2.7.1.148). Catalysed by 4-diphosphocytidyl-2-C-methyl-D-erythritol kinase: LH19_07755.
Step 5: 2-Phospho-4-(cytidine 5'-diphospho)-2-C-methyl-D-erythritol => 2-C-Methyl-D-erythritol 2,4-cyclodiphosphate. 2-Phospho-4-(cytidine 5'-diphospho)-2-C-methyl-D-erythritol <=> 2-C-Methyl-D-erythritol 2,4-cyclodiphosphate + CMP (R05637, EC 4.6.1.12). Catalysed by 2-C-methyl-D-erythritol 4-phosphate cytidylyltransferase / 2-C-methyl-D-erythritol 2,4-cyclodiphosphate synthase: ispDF.
Step 6: 2-C-Methyl-D-erythritol 2,4-cyclodiphosphate => 1-Hydroxy-2-methyl-2-butenyl 4-diphosphate. 2-C-Methyl-D-erythritol 2,4-cyclodiphosphate + 2 Reduced ferredoxin <=> 1-Hydroxy-2-methyl-2-butenyl 4-diphosphate + H2O + 2 Oxidized ferredoxin (R08689, EC 1.17.7.1). Catalysed by (E)-4-hydroxy-3-methylbut-2-enyl-diphosphate synthase: LH19_16000. Alternatively: 1-Hydroxy-2-methyl-2-butenyl 4-diphosphate + H2O + Oxidized flavodoxin <=> 2-C-Methyl-D-erythritol 2,4-cyclodiphosphate + Reduced flavodoxin (R10859, EC 1.17.7.3). Catalysed by (E)-4-hydroxy-3-methylbut-2-enyl-diphosphate synthase: LH19_16000.
Step 7: 1-Hydroxy-2-methyl-2-butenyl 4-diphosphate => Isopentenyl diphosphate. 1-Hydroxy-2-methyl-2-butenyl 4-diphosphate + 2 Reduced ferredoxin + 2 H+ <=> Isopentenyl diphosphate + 2 Oxidized ferredoxin + H2O (R05884, EC 1.17.7.4). Catalysed by 4-hydroxy-3-methylbut-2-en-1-yl diphosphate reductase: ispH (LH19_07435).
Step 8: Isopentenyl diphosphate <=> Dimethylallyl diphosphate. Reaction R01123. No gene is listed for this step.

## C10-C20 isoprenoid biosynthesis, bacteria (module M00364, partly present)
Step 1: Dimethylallyl diphosphate + Isopentenyl diphosphate => Geranyl diphosphate. Dimethylallyl diphosphate + Isopentenyl diphosphate <=> Diphosphate + Geranyl diphosphate (R01658, EC 2.5.1.1). Catalysed by farnesyl diphosphate synthase: LH19_01650.
Step 2: Geranyl diphosphate + Isopentenyl diphosphate => trans,trans-Farnesyl diphosphate. Geranyl diphosphate + Isopentenyl diphosphate <=> Diphosphate + trans,trans-Farnesyl diphosphate (R02003, EC 2.5.1.10). Catalysed by farnesyl diphosphate synthase: LH19_01650.
Step 3: trans,trans-Farnesyl diphosphate + Isopentenyl diphosphate => Geranylgeranyl diphosphate. Reaction R02061. No gene is listed for this step.

## Further reactions
- Acetyl-CoA <=> Acetoacetyl-CoA. 2 Acetyl-CoA <=> CoA + Acetoacetyl-CoA (R00238, EC 2.3.1.9). Catalysed by acetyl-CoA C-acetyltransferase: LH19_01165, LH19_02310, LH19_02455, LH19_02590, LH19_03085, LH19_06805, LH19_08140, LH19_13250, LH19_13255, LH19_27330.
- Acetoacetyl-CoA + Acetyl-CoA => (S)-3-Hydroxy-3-methylglutaryl-CoA. (S)-3-Hydroxy-3-methylglutaryl-CoA + CoA <=> Acetyl-CoA + H2O + Acetoacetyl-CoA (R01978, EC 2.3.3.10). Catalysed by hydroxymethylglutaryl-CoA synthase: LH19_27325.
- 1-Hydroxy-2-methyl-2-butenyl 4-diphosphate => Dimethylallyl diphosphate. Dimethylallyl diphosphate + 2 Oxidized ferredoxin + H2O <=> 1-Hydroxy-2-methyl-2-butenyl 4-diphosphate + 2 Reduced ferredoxin + 2 H+ (R08210, EC 1.17.7.4). Catalysed by 4-hydroxy-3-methylbut-2-en-1-yl diphosphate reductase: ispH.
- trans,trans-Farnesyl diphosphate => di-trans,poly-cis-Undecaprenyl diphosphate. trans,trans-Farnesyl diphosphate + 8 Isopentenyl diphosphate <=> di-trans,poly-cis-Undecaprenyl diphosphate + 8 Diphosphate (R06447, EC 2.5.1.31). Catalysed by undecaprenyl diphosphate synthase: LH19_16705.
- trans,trans-Farnesyl diphosphate => all-trans-Octaprenyl diphosphate. trans,trans-Farnesyl diphosphate + 5 Isopentenyl diphosphate <=> all-trans-Octaprenyl diphosphate + 5 Diphosphate (R09248, EC 2.5.1.90). Catalysed by octaprenyl-diphosphate synthase: LH19_10480.

## Compounds on the reference map, across all species
Pyruvate; Acetyl-CoA; D-Glyceraldehyde 3-phosphate; Isopentenyl diphosphate; Dimethylallyl diphosphate; Acetoacetyl-CoA; Geranyl diphosphate; Geranylgeranyl diphosphate; (S)-3-Hydroxy-3-methylglutaryl-CoA; (R)-Mevalonate; trans,trans-Farnesyl diphosphate; (R)-5-Phosphomevalonate; (2E,6E)-Farnesol; (R)-5-Diphosphomevalonate; all-trans-Hexaprenyl diphosphate; cis-1,4-Polyisoprene; 2-trans,6-trans-Farnesal; all-trans-Nonaprenyl diphosphate; all-trans-Octaprenyl diphosphate; all-trans-Heptaprenyl diphosphate; all-trans-Pentaprenyl diphosphate; Protein C-terminal S-farnesyl-L-cysteine; di-trans,poly-cis-Undecaprenyl diphosphate; Protein C-terminal S-farnesyl-L-cysteine methyl ester; Phytyl diphosphate; ditrans,polycis-Polyprenyl diphosphate; Polyprenol; 2-C-Methyl-D-erythritol 4-phosphate; 4-(Cytidine 5'-diphospho)-2-C-methyl-D-erythritol; 2-Phospho-4-(cytidine 5'-diphospho)-2-C-methyl-D-erythritol; 1-Deoxy-D-xylulose 5-phosphate; 2-C-Methyl-D-erythritol 2,4-cyclodiphosphate; 1-Hydroxy-2-methyl-2-butenyl 4-diphosphate; Isoprene; 2-cis,6-trans-Farnesyl diphosphate; all-trans-Decaprenyl diphosphate; trans,octacis-Decaprenyl diphosphate; Farnesylcysteine; 2-cis,6-cis-Farnesyl diphosphate; tritrans,heptacis-Undecaprenyl diphosphate; trans,polycis-Polyprenyl diphosphate; S-Farnesyl protein; trans,trans-Farnesyl phosphate; Isopentenyl phosphate; (R)-Mevalonate 3-phosphate; (R)-Mevalonate 3,5-bisphosphate; trans-Anhydromevalonate 5-phosphate

## Related pathways
- Glycolysis / Gluconeogenesis; Ubiquinone and other terpenoid-quinone biosynthesis; Cysteine and methionine metabolism; Carotenoid biosynthesis
